4-hydroxyphenylacetate degradation in Neisseria flavescens NRL30031/H210

Class: Aromatic compound metabolism. Proteins placed by automatic annotation (unreviewed entries).

Other members. Genes: hpaC (NEIFLAOT_02001, C0EPW0)
